L-kynurenine degradation in Haloferax gibbonsii ATCC 33959

Class: Amino-acid degradation. Proteins placed by automatic annotation (unreviewed entries).

Sub-pathway: L-alanine and anthranilate from L-kynurenine
Step 1 of 1: kynureninase (EC 3.7.1.3). Genes: C454_09951 (M0HBZ9)
  L-kynurenine + H2O = anthranilate + L-alanine + H(+) [RHEA:16813]
  3-hydroxy-L-kynurenine + H2O = 3-hydroxyanthranilate + L-alanine + H(+) [RHEA:25143]
